Organism: Citrobacter telavivensis. Proteins placed by automatic annotation (unreviewed entries).

Sub-pathway: glutaryl-CoA from L-lysine
Step 6 of 6: dihydrolipoyllysine-residue succinyltransferase (EC 2.3.1.61). Genes: odhB (GBB84_01755, A0A6L5E4M2)
  N(6)-[(R)-dihydrolipoyl]-L-lysyl-[protein] + succinyl-CoA = N(6)-[(R)-S(8)-succinyldihydrolipoyl]-L-lysyl-[protein] + CoA [RHEA:15213]

Pathway: L-lysine degradation via saccharopine pathway (amino-acid degradation) in Citrobacter telavivensis.
